Organism: Chara braunii

Inferred computationally, by protein orthology, from the curated rice pathway; names of forms and residue numbers follow that pathway's proteins.

Steps:

(1) Formation of L-Gln from L-Glu in cytosol
NH3 + ATP + L-Glu → ADP + L-Gln + Pi
Location: cytosol
Enzyme or catalyst: Homologues of glutamate-ammonia ligase, glutamine synthetase activity (EC 6.3.1.2)
Where:
  L-Glu = L-glutamate(1-)
  L-Gln = L-glutamine zwitterion
  Homologues of glutamate-ammonia ligase = any of CBR_g32652, CBR_g4161, CBR_g40109, CBR_g81796, CBR_g32642, CBR_g32648, CBR_g4160, CBR_g32678, CBR_g12306, CBR_g32628, CBR_g32655, CBR_g36867, CBR_g31773, CBR_g46663, CBR_g31766, CBR_g32643, CBR_g40112, CBR_g52093, CBR_g46666, CBR_g12310, CBR_g31777, CBR_g86320, CBR_g31764
Leads on, in another pathway, to: L-glutamine+2-oxaloglutarate+ 2 reduced ferredoxins->2 L-glutamate+2 oxidized ferredoxins; glutamate synthesis (NADH dependent) plastidic

Members (23): CBR_g12306, CBR_g12310, CBR_g31764, CBR_g31766, CBR_g31773, CBR_g31777, CBR_g32628, CBR_g32642, CBR_g32643, CBR_g32648, CBR_g32652, CBR_g32655, CBR_g32678, CBR_g36867, CBR_g40109, CBR_g40112, CBR_g4160, CBR_g4161, CBR_g46663, CBR_g46666, CBR_g52093, CBR_g81796, CBR_g86320

Pathway: Nitrate assimilation
Plant Reactome R-CBA-1119291; GO: nitrate assimilation (GO:0042128)

Parent pathway: Inorganic nutrients metabolism